Protein homeostasis > ubiquitin-proteasome system > N-degron pathways > Arg/N-degron pathway > Arg/N-recognin activities
Secale cereale, MapMan bin assignment (PLAZA 5.0)

Identifier: 19.2.1.2.2
Parent bin: Protein homeostasis > ubiquitin-proteasome system > N-degron pathways > Arg/N-degron pathway
Child terms with annotated genes: Protein homeostasis > ubiquitin-proteasome system > N-degron pathways > Arg/N-degron pathway > Arg/N-recognin activities > type-I-residues E3 ubiquitin ligase (PRT6) (4); Protein homeostasis > ubiquitin-proteasome system > N-degron pathways > Arg/N-degron pathway > Arg/N-recognin activities > type-II-residues E3 ubiquitin ligase (PRT1) (2)

Protein homeostasis > ubiquitin-proteasome system > N-degron pathways > Arg/N-degron pathway > Arg/N-recognin activities > type-I-residues E3 ubiquitin ligase (PRT6) (4):
GWHGASIY013416, GWHGASIY013377, GWHGASIY013381, GWHGASIY013503

Protein homeostasis > ubiquitin-proteasome system > N-degron pathways > Arg/N-degron pathway > Arg/N-recognin activities > type-II-residues E3 ubiquitin ligase (PRT1) (2):
- GWHGASIY032187
- GWHGASIY032189
